Glutathione biosynthesis in Ehrlichia japonica

Class: Sulfur metabolism. Proteins placed by automatic annotation (unreviewed entries).

Sub-pathway: glutathione from L-cysteine and L-glutamate
Step 2 of 2: glutathione synthase (EC 6.3.2.3). Genes: gshB (EHF_0291, X5H388)
  gamma-L-glutamyl-L-cysteine + glycine + ATP = glutathione + ADP + phosphate + H(+) [RHEA:13557]
